Membrane Metabolism in Herbaspirillum seropedicae Z67
Subsystem of EMBL GEMs Herbaspirillum seropedicae Z67, a genome-scale metabolic model of Herbaspirillum seropedicae Z67. It holds 3 reactions and 2 genes.
The model file names no subsystems; reactions are grouped by the subsystem or pathway that their identifiers have in BiGG, VMH, KEGG or MetaCyc, so a group may be only a fragment of its pathway.

reaction | equation | compartment | EC | gene rule | PMID
FACOALPREPH | ATP + Coenzyme A + Phthiocerol precursor -> AMP + Diphosphate + Phthiocerol precursor bound coenzyme A | cytosol | - | ACP92_RS11875 | -
PREPTTA | Acyl carrier protein + Phthiocerol precursor bound coenzyme A <-> Coenzyme A + Phthiocerol precursor bound ACP | cytosol | - | - | -
PREPHACPH | H2O + Phthiocerol precursor bound ACP -> Acyl carrier protein + H+ + Phthiocerol precursor | cytosol | - | ACP92_RS11680 | -

Genes: ACP92_RS11875, ACP92_RS11680